A KEGG organism pathway
Organism: Alistipes ihumii (Prokaryotes > Bacteria > Bacteroidota > Alistipes)
Projected from a reference pathway through KEGG orthologs, so not all of it need apply to this organism.

## Reactions
* L-Alanine <=> D-Alanine (R00401, EC 5.1.1.1). Catalysed by Alr-MurF fusion protein: alr (NQ491_03355).
* D-Alanine => D-Alanyl-D-alanine. ATP + 2 D-Alanine <=> ADP + Orthophosphate + D-Alanyl-D-alanine (R01150, EC 6.3.2.4). Catalysed by D-alanine-D-alanine ligase: NQ491_02335.
* D-Glutamine => D-Glutamate. D-Glutamine + H2O <=> D-Glutamate + Ammonia (R01579, EC 3.5.1.2). Catalysed by glutaminase: glsA (NQ491_01780).
* D-Glutamate => UDP-N-acetylmuramoyl-L-alanyl-D-glutamate. ATP + UDP-N-acetylmuramoyl-L-alanine + D-Glutamate <=> ADP + Orthophosphate + UDP-N-acetylmuramoyl-L-alanyl-D-glutamate (R02783, EC 6.3.2.9). Catalysed by UDP-N-acetylmuramoylalanine--D-glutamate ligase: murD (NQ491_09485).
* N-Acetyl-D-glutamate <=> N-Acetyl-L-glutamate (R13097, EC 5.1.1.25). Catalysed by L-Ala-D/L-Glu epimerase / N-acetyl-D-glutamate racemase: NQ491_10710.
* L-Glutamate <=> D-Glutamate (R00260, EC 5.1.1.3). Catalysed by glutamate racemase: murI (NQ491_08305).
* LL-2,6-Diaminoheptanedioate <=> meso-2,6-Diaminoheptanedioate (R02735, EC 5.1.1.7). Catalysed by diaminopimelate epimerase: dapF (NQ491_06240).
* meso-2,6-Diaminoheptanedioate => L-Lysine. meso-2,6-Diaminoheptanedioate <=> L-Lysine + CO2 (R00451, EC 4.1.1.20). Catalysed by diaminopimelate decarboxylase: lysA (NQ491_02185).

The pathway described above: D-Amino acid metabolism - Alistipes ihumii
KEGG pathway aiu00470
Class: Metabolism > Metabolism of other amino acids
